Fatty acid biosynthesis in Levilactobacillus paucivorans

Class: Lipid metabolism. Proteins placed by automatic annotation (unreviewed entries).

Member: beta-ketoacyl-[acyl-carrier-protein] synthase III (EC 2.3.1.180). Genes: fabH (IV54_GL002013, A0A0R2M0Y7)
  malonyl-[ACP] + acetyl-CoA + H(+) = 3-oxobutanoyl-[ACP] + CO2 + CoA [RHEA:12080]
Member: 3-oxoacyl-[acyl-carrier-protein] reductase (EC 1.1.1.100). Genes: IV54_GL002016 (A0A0R2M3Q9)
  a (3R)-hydroxyacyl-[ACP] + NADP(+) = a 3-oxoacyl-[ACP] + NADPH + H(+) [RHEA:17397]
Member: beta-ketoacyl-[acyl-carrier-protein] synthase I (EC 2.3.1.41); beta-ketoacyl-[acyl-carrier-protein] synthase II (EC 2.3.1.179). Genes: IV54_GL002017 (A0A0R2LUJ8)
  a fatty acyl-[ACP] + malonyl-[ACP] + H(+) = a 3-oxoacyl-[ACP] + holo-[ACP] + CO2 [RHEA:22836]
  (9Z)-hexadecenoyl-[ACP] + malonyl-[ACP] + H(+) = 3-oxo-(11Z)-octadecenoyl-[ACP] + holo-[ACP] + CO2 [RHEA:55040]
Other members. Genes: acpP (IV54_GL000964, A0A0R2L8U6), acpP (IV54_GL002014, A0A0R2LUR8), IV54_GL002018 (A0A0R2LUT1)
